Organism: Punica granatum
Source: MapMan bin assignment (PLAZA 5.0)

Genes assigned to this bin (1):
- PGR083G0814

MapMan bin: Chromatin organisation > nucleosome remodeling > other chromatin remodeling activities > SSO1653-like group > chromatin remodeling factor (Mot1)
Identifier: 12.4.8.2.2
Parent bin: Chromatin organisation > nucleosome remodeling > other chromatin remodeling activities > SSO1653-like group
